A KEGG organism pathway
Organism: Xanthomonas oryzae pv. oryzicola BLS256 (Prokaryotes > Bacteria > other Gammaproteobacteria > Xanthomonas)
Projected from a reference pathway through KEGG orthologs, so not all of it need apply to this organism.

[Reaction sequence 1 (genes listed for only part of it)]
1. Acetyl-CoA + Oxaloacetate <=> Citrate. Citrate + CoA <=> Acetyl-CoA + H2O + Oxaloacetate (R00351, EC 2.3.3.1, 2.3.3.5). Catalysed by citrate synthase: gltA (XOC_3645); 2-methylcitrate synthase: XOC_1187.
2. Citrate <=> cis-Aconitate. Citrate <=> cis-Aconitate + H2O (R01325, EC 4.2.1.3). Catalysed by aconitate hydratase 2 / 2-methylisocitrate dehydratase: acnB (XOC_2273); aconitate hydratase A / 2-methylisocitrate dehydratase: rpfA (XOC_2270).
3. cis-Aconitate <=> Isocitrate. Isocitrate <=> cis-Aconitate + H2O (R01900, EC 4.2.1.3). Catalysed by aconitate hydratase 2 / 2-methylisocitrate dehydratase: acnB; aconitate hydratase A / 2-methylisocitrate dehydratase: rpfA.
4. Isocitrate => Glyoxylate. Reaction R00479. No gene is listed for this step.
5. Acetyl-CoA + Glyoxylate => (S)-Malate. Reaction R00472 or R00473 then R10612. No gene is listed for this step.
6. (S)-Malate <=> Oxaloacetate. (S)-Malate + NAD+ <=> Oxaloacetate + NADH + H+ (R00342, EC 1.1.1.37). Catalysed by malate dehydrogenase: mdh (XOC_1069).

[Further reactions]
  Acetyl-CoA => Acetoacetyl-CoA. 2 Acetyl-CoA <=> CoA + Acetoacetyl-CoA (R00238, EC 2.3.1.9). Catalysed by acetyl-CoA C-acetyltransferase: XOC_0306, XOC_3155.
  Acetoacetyl-CoA => (R)-3-Hydroxybutanoyl-CoA. (R)-3-Hydroxybutanoyl-CoA + NADP+ <=> Acetoacetyl-CoA + NADPH + H+ (R01977, EC 1.1.1.36). Catalysed by acetoacetyl-CoA reductase: XOC_2099, XOC_3753.
  2-Phosphoglycolate => Glycolate. 2-Phosphoglycolate + H2O <=> Glycolate + Orthophosphate (R01334, EC 3.1.3.18). Catalysed by phosphoglycolate phosphatase: XOC_3588, gph (XOC_3887).
  Hydrogen peroxide => Oxygen. 2 Hydrogen peroxide <=> Oxygen + 2 H2O (R00009, EC 1.11.1.6). Catalysed by catalase: katE (XOC_1265), XOC_4290, XOC_4325.
  Glyoxylate + L-Glutamate => 2-Oxoglutarate + Glycine. Glycine + 2-Oxoglutarate <=> Glyoxylate + L-Glutamate (R00372, EC 2.6.1.-). Catalysed by 2-aminoadipate transaminase: XOC_2247.
  Glyoxylate => Glycine. L-Alanine + Glyoxylate <=> Pyruvate + Glycine (R00369, EC 2.6.1.-). Catalysed by 2-aminoadipate transaminase: XOC_2247.
  Glycine => L-Serine. 5,10-Methylenetetrahydrofolate + Glycine + H2O <=> Tetrahydrofolate + L-Serine (R00945, EC 2.1.2.1). Catalysed by glycine hydroxymethyltransferase: glyA (XOC_0806).
  Hydroxypyruvate => D-Glycerate. D-Glycerate + NAD+ <=> Hydroxypyruvate + NADH + H+ (R01388, EC 1.1.1.81). Catalysed by glyoxylate/hydroxypyruvate/2-ketogluconate reductase: XOC_2960.
  Hydroxypyruvate => D-Glycerate. D-Glycerate + NADP+ <=> Hydroxypyruvate + NADPH + H+ (R01392, EC 1.1.1.79, 1.1.1.81). Catalysed by glyoxylate/hydroxypyruvate/2-ketogluconate reductase: XOC_2960.
  Glycine => Ammonia. Glycine + Tetrahydrofolate + NAD+ <=> 5,10-Methylenetetrahydrofolate + Ammonia + CO2 + NADH + H+ (R01221, EC 1.4.1.27). Catalysed by glycine cleavage system P protein (glycine dehydrogenase): gcvP (XOC_1274); dihydrolipoyl dehydrogenase: lpdA (XOC_1751), lpdA (XOC_3925); glycine cleavage system T protein (aminomethyltransferase): gcvT (XOC_3246); glycine cleavage system H protein: gcvH (XOC_3245).
  Glycolate <=> Glyoxylate. Glycolate + NADP+ <=> Glyoxylate + NADPH + H+ (R00465, EC 1.1.1.79). Catalysed by glyoxylate/hydroxypyruvate/2-ketogluconate reductase: XOC_2960.
  L-Glutamate => L-Glutamine. ATP + L-Glutamate + Ammonia <=> ADP + Orthophosphate + L-Glutamine (R00253, EC 6.3.1.2). Catalysed by glutamine synthetase: glnA (XOC_0293), XOC_1996, glnA (XOC_1999).
  D-Glycerate => 2-Phospho-D-glycerate. D-Glycerate + ATP <=> 2-Phospho-D-glycerate + ADP (R08572, EC 2.7.1.165). Catalysed by glycerate 2-kinase: XOC_4672.
  Acetate => Acetyl-CoA. ATP + Acetate + CoA <=> AMP + Diphosphate + Acetyl-CoA (R00235, EC 6.2.1.1). Catalysed by acetyl-CoA synthetase: acsA (XOC_0366).
  4-Hydroxy-2-oxoglutarate <=> Pyruvate + Glyoxylate (R00470, EC 4.1.3.42). Catalysed by 2-dehydro-3-deoxyphosphogluconate aldolase / (4S)-4-hydroxy-2-oxoglutarate aldolase: XOC_2611.
  N-Formylderivatives => Formate. N-Formyl-L-glutamate + H2O <=> Formate + L-Glutamate (R00525, EC 3.5.1.68). Catalysed by N-formylglutamate deformylase: hutG (XOC_2888).
  N-Formylderivatives => Formate. 10-Formyltetrahydrofolate + H2O <=> Formate + Tetrahydrofolate (R00944, EC 3.5.1.10). Catalysed by formyltetrahydrofolate deformylase: purU (XOC_4360).

Name of this pathway: Glyoxylate and dicarboxylate metabolism - Xanthomonas oryzae pv. oryzicola BLS256
KEGG pathway xor00630
Class: Metabolism > Carbohydrate metabolism

[Modules complete in this genome]
  Glycine cleavage system (M00621)
